Purine nucleoside salvage in Oleidesulfovibrio alaskensis G20

Class: Purine metabolism. Proteins placed by automatic annotation (unreviewed entries).

Other members. Genes: Dde_1537 (Q311R2)
